Pathway: Peroxisome - Clostridium hylemonae
KEGG pathway chyl04146
Organism: Clostridium hylemonae (Prokaryotes > Bacteria > Clostridia > Lachnoclostridium)
Genes are placed on KEGG's reference pathway by orthology. The organism may not use every step.
Class: Cellular Processes > Transport and catabolism

Peroxisomes are essential organelles that play a key role in redox signalling and lipid homeostasis. They contribute to many crucial metabolic processes such as fatty acid oxidation, biosynthesis of ether lipids and free radical detoxification. The biogenesis of peroxisomes starts with the early peroxins PEX3, PEX16 and PEX19 and proceeds via several steps. The import of membrane proteins into peroxisomes needs PEX19 for recognition, targeting and insertion via docking at PEX3. Matrix proteins in the cytosol are recognized by peroxisomal targeting signals (PTS) and transported to the docking complex at the peroxisomal membrane. Peroxisomes' deficiencies lead to severe and often fatal inherited peroxisomal disorders (PD). PDs are usually classified in two groups. The first group is disorders of peroxisome biogenesis which include Zellweger syndrome, and the second group is single peroxisomal enzyme deficiencies.

[Genes]
  CE91St63_07420: NADH pyrophosphatase [K03426; EC 3.6.1.22]
  CE91St63_19310: oxidoreductase [K00803; EC 2.5.1.26]
  CE91St63_16910: isocitrate dehydrogenase [K00031; EC 1.1.1.42]
  CE91St63_12780: hydroxymethylglutaryl-CoA lyase [K01640; EC 4.1.3.4]
  katA (CE91St63_02120): catalase [K03781; EC 1.11.1.6]
  sodC (CE91St63_25900): hypothetical protein [K04565; EC 1.15.1.1]
